AMP biosynthesis via salvage pathway in Metarhizium acridum CQMa 102

Class: Purine metabolism. Proteins placed by automatic annotation (unreviewed entries).

Sub-pathway: AMP from adenine
Step 1 of 1: adenine phosphoribosyltransferase (EC 2.4.2.7). Genes: MAC_07497 (E9EC99)
  AMP + diphosphate = 5-phospho-alpha-D-ribose 1-diphosphate + adenine [RHEA:16609]

Sub-pathway: AMP from adenosine
Step 1 of 1: adenosine kinase (EC 2.7.1.20). Genes: MAC_03129 (E9DZT1)
  adenosine + ATP = AMP + ADP + H(+) [RHEA:20824]
